Lipoprotein biosynthesis (N-acyl transfer) in Oceanospirillum linum

Class: Protein modification. Proteins placed by automatic annotation (unreviewed entries).

Member: apolipoprotein N-acyltransferase (EC 2.3.1.269). Genes: lnt (BTA35_0213060, A0A1T1H9Q2)
  N-terminal S-1,2-diacyl-sn-glyceryl-L-cysteinyl-[lipoprotein] + a glycerophospholipid = N-acyl-S-1,2-diacyl-sn-glyceryl-L-cysteinyl-[lipoprotein] + a 2-acyl-sn-glycero-3-phospholipid + H(+) [RHEA:48228]
